A KEGG organism pathway
Organism: Quillaja saponaria (soapbark tree) (Eukaryotes > Plants > Eudicots > Quillaja family)
Derived from the reference map by orthology, which does not show that the pathway is active here.

Reaction sequence 1:
Step 1: sn-Glycerol 3-phosphate => 1-Acyl-sn-glycerol 3-phosphate. sn-Glycerol 3-phosphate + Acyl-CoA <=> 1-Acyl-sn-glycerol 3-phosphate + CoA (R00851, EC 2.3.1.15). Catalysed by glycerol-3-phosphate O-acyltransferase: O6P43_025110, O6P43_033363; glycerol-3-phosphate O-acyltransferase 3/4: O6P43_011395, O6P43_002183; glycerol-3-phosphate acyltransferase: O6P43_007279, O6P43_016638, O6P43_026393, O6P43_027240, O6P43_019688, O6P43_014339, O6P43_014794, O6P43_015261.
Step 2: 1-Acyl-sn-glycerol 3-phosphate => Phosphatidate. Phosphatidate + CoA <=> 1-Acyl-sn-glycerol 3-phosphate + Acyl-CoA (R02241, EC 2.3.1.51). Catalysed by 1-acyl-sn-glycerol-3-phosphate acyltransferase: O6P43_002982; lysocardiolipin and lysophospholipid acyltransferase: O6P43_001929, O6P43_018850, O6P43_016136; lysophospholipid acyltransferase: O6P43_034198, O6P43_024231; lysophosphatidic acid acyltransferase / lysophosphatidylinositol acyltransferase: O6P43_000139, O6P43_010163, O6P43_006541; TAG lipase / steryl ester hydrolase / phospholipase A2 / LPA acyltransferase: O6P43_010095, O6P43_006440.
Step 3: Phosphatidate => 1,2-Diacyl-sn-glycerol. Phosphatidate + H2O <=> 1,2-Diacyl-sn-glycerol + Orthophosphate (R02239, EC 3.1.3.4). Catalysed by phosphatidate phosphatase LPIN: O6P43_010369, O6P43_018917, O6P43_006746, O6P43_016077; diacylglycerol diphosphate phosphatase / phosphatidate phosphatase: O6P43_008535, O6P43_005128, O6P43_005644, O6P43_032688, O6P43_032689.
Step 4: 1,2-Diacyl-sn-glycerol => Triacylglycerol. Triacylglycerol + CoA <=> 1,2-Diacyl-sn-glycerol + Acyl-CoA (R02251, EC 2.3.1.20). Catalysed by diacylglycerol O-acyltransferase 1: O6P43_002732, O6P43_022430; diacylglycerol O-acyltransferase 2, plant: O6P43_024992, O6P43_033480; diacylglycerol O-acyltransferase 3, plant: O6P43_003753, O6P43_021949; diacylglycerol/phytol O-acyltransferase: O6P43_007588, O6P43_006080.

Reaction sequence 2:
Step 1: Triacylglycerol => 1,2-Diacyl-sn-glycerol. Triacylglycerol + H2O <=> 1,2-Diacyl-sn-glycerol + Fatty acid (R02250, EC 3.1.1.3). Catalysed by TAG lipase / steryl ester hydrolase / phospholipase A2 / LPA acyltransferase: O6P43_010095, O6P43_006440.
Step 2: 1,2-Diacyl-sn-glycerol => 1-Acylglycerol. 1,2-Diacyl-sn-glycerol + H2O <=> 1-Acylglycerol + Fatty acid (R02687, EC 3.1.1.3). Catalysed by TAG lipase / steryl ester hydrolase / phospholipase A2 / LPA acyltransferase: O6P43_010095, O6P43_006440.
Step 3: 1-Acylglycerol => Glycerol. 1-Acylglycerol + H2O <=> Glycerol + Fatty acid (R01351, EC 3.1.1.23). Catalysed by acylglycerol lipase: O6P43_008446, O6P43_031799, O6P43_005240.

Reaction sequence 3:
Step 1: D-Glucose 1-phosphate => UDP-glucose. UTP + D-Glucose 1-phosphate <=> Diphosphate + UDP-glucose (R00289, EC 2.7.7.9). Catalysed by UTP---glucose-1-phosphate uridylyltransferase: O6P43_020177.
Step 2: UDP-glucose => UDP-6-sulfoquinovose. UDP-glucose + Sulfite <=> UDP-6-sulfoquinovose + H2O (R05775, EC 3.13.1.1). Catalysed by UDP-sulfoquinovose synthase: O6P43_015899.
Step 3: UDP-6-sulfoquinovose + 1,2-Diacyl-sn-glycerol => Sulfoquinovosyldiacylglycerol. UDP-6-sulfoquinovose + 1,2-Diacyl-sn-glycerol <=> Sulfoquinovosyldiacylglycerol + UDP (R06867). Catalysed by sulfoquinovosyltransferase: O6P43_016643, O6P43_026396.

Further reactions:
- sn-Glycerol 3-phosphate => Glycerol. sn-Glycerol 3-phosphate + H2O <=> Glycerol + Orthophosphate (R00841, EC 3.1.3.21). Catalysed by (DL)-glycerol-3-phosphatase: O6P43_002859, O6P43_002862, O6P43_022314.
- Glycerol => sn-Glycerol 3-phosphate. ATP + Glycerol <=> ADP + sn-Glycerol 3-phosphate (R00847, EC 2.7.1.30). Catalysed by glycerol kinase: O6P43_017993, O6P43_027903.
- 1,2-Diacyl-sn-glycerol => Phosphatidate. ATP + 1,2-Diacyl-sn-glycerol <=> ADP + Phosphatidate (R02240, EC 2.7.1.107). Catalysed by diacylglycerol kinase (ATP): O6P43_000651, O6P43_000911, O6P43_028749, O6P43_002912, O6P43_030257, O6P43_022274, O6P43_022896, O6P43_023424.
- 1,2-Diacyl-3-beta-D-galactosyl-sn-glycerol => Digalactosyl-diacylglycerol. 1,2-Diacyl-3-beta-D-galactosyl-sn-glycerol + UDP-alpha-D-galactose <=> Digalactosyl-diacylglycerol + UDP (R04469, EC 2.4.1.241). Catalysed by digalactosyldiacylglycerol synthase: O6P43_017575, O6P43_009673.
- Digalactosyl-diacylglycerol => 1,2-Diacyl-3-beta-D-galactosyl-sn-glycerol. Digalactosyl-diacylglycerol + H2O <=> 1,2-Diacyl-3-beta-D-galactosyl-sn-glycerol + D-Galactose (R04470, EC 3.2.1.22). Catalysed by alpha-galactosidase: O6P43_008348, O6P43_013402, O6P43_013410, O6P43_005418, O6P43_014833, O6P43_032241.
- 1,2-Diacyl-3-beta-D-galactosyl-sn-glycerol => 1,2-Diacyl-3-O-[beta-D-galactosyl-(1->6)-beta-D-galactosyl]-sn-glycerol. 2 1,2-Diacyl-3-beta-D-galactosyl-sn-glycerol <=> 1,2-Diacyl-3-O-[beta-D-galactosyl-(1->6)-beta-D-galactosyl]-sn-glycerol + 1,2-Diacyl-sn-glycerol (R04472, EC 2.4.1.184). Catalysed by galactolipid galactosyltransferase: O6P43_021895.
- 1,2-Diacyl-sn-glycerol => 1,2-Diacyl-3-beta-D-galactosyl-sn-glycerol. UDP-alpha-D-galactose + 1,2-Diacyl-sn-glycerol <=> UDP + 1,2-Diacyl-3-beta-D-galactosyl-sn-glycerol (R02691, EC 2.4.1.46). Catalysed by 1,2-diacylglycerol 3-beta-galactosyltransferase: O6P43_023960, O6P43_002454, O6P43_019192, O6P43_015794.
- 1,2-Diacyl-sn-glycerol => Triacylglycerol. Phospholipid + 1,2-Diacyl-sn-glycerol <=> Lysophospholipid + Triacylglycerol (R05333, EC 2.3.1.158). Catalysed by phospholipid:diacylglycerol acyltransferase: O6P43_027577, O6P43_028465, O6P43_022460.
- D-Glyceraldehyde <=> D-Glycerate. D-Glyceraldehyde + NAD+ + H2O <=> D-Glycerate + NADH + H+ (R01752, EC 1.2.1.3). Catalysed by aldehyde dehydrogenase (NAD+): O6P43_024824, O6P43_025314, O6P43_000109, O6P43_000141, O6P43_028151, O6P43_019770, O6P43_030247, O6P43_030889, O6P43_015161, O6P43_033147; aldehyde dehydrogenase family 7 member A1: O6P43_002655, O6P43_022502.
- D-Glycerate => 3-Phospho-D-glycerate. ATP + D-Glycerate <=> ADP + 3-Phospho-D-glycerate (R01514, EC 2.7.1.31). Catalysed by D-glycerate 3-kinase: O6P43_018087.
- Glycerol <=> D-Glyceraldehyde. Glycerol + NADP+ <=> D-Glyceraldehyde + NADPH + H+ (R01041, EC 1.1.1.2). Catalysed by alcohol dehydrogenase (NADP+): O6P43_026471, O6P43_026472, O6P43_026473, O6P43_026474.

The pathway described above: Glycerolipid metabolism - Quillaja saponaria (soapbark tree)
KEGG pathway qsa00561
Class: Metabolism > Lipid metabolism

Modules complete in this genome:
- Acylglycerol degradation (M00098)
- Triacylglycerol biosynthesis (M00089)
- Sulfoquinovosyldiacylglycerol (SQDG) biosynthesis, glucose-1P => SQDG (M01048)
